Pathway: Viral life cycle - HIV-1 - Myroides sp. A21
KEGG pathway myr03250
Organism: Myroides sp. A21 (Prokaryotes > Bacteria > Bacteroidota > Myroides)
The steps and any description are KEGG's general ones. This genome's genes are matched to them by orthology.
Class: Genetic Information Processing > Information processing in viruses

## Genes
MYRA21_1996: Peptidyl-prolyl cis-trans isomerase (rotamase) - cyclophilin family [K03767; EC 5.2.1.8]
MYRA21_2105: Peptidyl-prolyl cis-trans isomerase (rotamase) - cyclophilin family [K03767; EC 5.2.1.8]
